Starch and sucrose metabolism - Methylacidiphilum caldifontis
KEGG pathway mcao00500
Organism: Methylacidiphilum caldifontis (Prokaryotes > Bacteria > Verrucomicrobiota > Methylacidiphilum)
Projected from a reference pathway through KEGG orthologs, so not all of it need apply to this organism.
Class: Metabolism > Carbohydrate metabolism

Trehalose biosynthesis, D-glucose-1P => trehalose (module M00565, complete in this genome):
(1) D-Glucose 1-phosphate => ADP-glucose. ATP + D-Glucose 1-phosphate <=> Diphosphate + ADP-glucose (R00948, EC 2.7.7.27). Catalysed by glucose-1-phosphate adenylyltransferase: IT6_07165.
(2) ADP-glucose => Amylose. ADP-glucose + Amylose <=> ADP + Amylose (R02421, EC 2.4.1.21). Catalysed by starch synthase: glgA (IT6_05935).
(3) Amylose <=> Starch (R02110, EC 2.4.1.18). Catalysed by 1,4-alpha-glucan branching enzyme: glgB (IT6_01560); 1,4-alpha-glucan branching enzyme: IT6_09640.
(4) Starch => Maltodextrin. Starch + n H2O <=> (n+1) Maltodextrin (R11261, EC 3.2.1.68). Catalysed by isoamylase: glgX (IT6_03815).
(5) Maltodextrin <=> 1-alpha-D-[(1->4)-alpha-D-Glucosyl](n-1)-alpha-D-glucopyranoside (R01824, EC 5.4.99.15). Catalysed by (1->4)-alpha-D-glucan 1-alpha-D-glucosylmutase: treY (IT6_01590).
(6) 1-alpha-D-[(1->4)-alpha-D-Glucosyl](n-1)-alpha-D-glucopyranoside => alpha,alpha-Trehalose. 1-alpha-D-[(1->4)-alpha-D-Glucosyl](n-1)-alpha-D-glucopyranoside + H2O <=> alpha,alpha-Trehalose + Maltodextrin (R11256, EC 3.2.1.141). Catalysed by maltooligosyltrehalose trehalohydrolase: treZ (IT6_01585).

Glycogen degradation, glycogen => glucose-6P (module M00855, partly present):
(1) Starch => D-Glucose 1-phosphate. Starch + Orthophosphate <=> Amylose + D-Glucose 1-phosphate (R02111, EC 2.4.1.1). Catalysed by glycogen phosphorylase: glgP (IT6_07495), glgP (IT6_02435), IT6_03435; 4-alpha-glucanotransferase: IT6_01900; 4-alpha-glucanotransferase: IT6_00265, IT6_04480.
(2) D-Glucose 1-phosphate <=> D-Glucose 6-phosphate (R08639, EC 5.4.2.2). Catalysed by phosphoglucomutase: IT6_05195.

Further reactions:
* D-Glucose 1-phosphate => CDP-glucose. CTP + D-Glucose 1-phosphate <=> Diphosphate + CDP-glucose (R00956, EC 2.7.7.33). Catalysed by glucose-1-phosphate cytidylyltransferase: IT6_03975.
* D-Glucose => D-Glucose 6-phosphate. ATP + D-Glucose <=> ADP + D-Glucose 6-phosphate (R00299, EC 2.7.1.2). Catalysed by glucokinase: glk (IT6_04800).
* D-Glucose 6-phosphate <=> D-Fructose 6-phosphate (R00771, EC 5.3.1.9). Catalysed by glucose-6-phosphate isomerase: pgi (IT6_01595).
* alpha-Maltose 1-phosphate => Amylose. alpha-Maltose 1-phosphate + Amylose(n) <=> Orthophosphate + Amylose(n+2) (R09994, EC 2.4.99.16). Catalysed by starch synthase (maltosyl-transferring): IT6_04750, IT6_00270.
* Cellobiose => D-Glucose. Cellobiose + H2O <=> 2 D-Glucose (R00306, EC 3.2.1.21). Catalysed by beta-glucosidase: bglX (IT6_07140).
* Cellodextrin => Cellobiose + D-Glucose. Cellodextrin + (n-2) H2O <=> (n-2) D-Glucose + Cellobiose (R02887, EC 3.2.1.21). Catalysed by beta-glucosidase: bglX.
* Starch <=> Dextrin + Maltose (R02112, EC 3.2.1.1). Catalysed by maltose alpha-D-glucosyltransferase / alpha-amylase: treS (IT6_01580).
* Maltose <=> alpha,alpha-Trehalose (R01557, EC 5.4.99.16). Catalysed by maltose alpha-D-glucosyltransferase / alpha-amylase: treS.
* Maltose => D-Glucose + Amylose. Amylose + n D-Glucose <=> n Maltose (R05196, EC 2.4.1.25). Catalysed by 4-alpha-glucanotransferase: IT6_01900; 4-alpha-glucanotransferase: IT6_00265, IT6_04480.
* Maltodextrin => Maltose. Maltodextrin + H2O <=> Maltose (R11262, EC 3.2.1.1). Catalysed by maltose alpha-D-glucosyltransferase / alpha-amylase: treS.
* beta-D-Glucoside => D-Glucose. beta-D-Glucoside + H2O <=> D-Glucose + ROH (R03527, EC 3.2.1.21). Catalysed by beta-glucosidase: bglX.

Modules complete in this genome:
* Trehalose biosynthesis, D-glucose-1P => trehalose (M00565)
* Glycogen biosynthesis, glucose-1P => glycogen/starch (M00854)
